Methane metabolism - Listeria monocytogenes L312 (serotype 4b)
KEGG pathway lmol00680
Organism: Listeria monocytogenes L312 (serotype 4b) (Prokaryotes > Bacteria > Bacilli > Listeria)
The steps and any description are KEGG's general ones. This genome's genes are matched to them by orthology.
Class: Metabolism > Energy metabolism

Methane is metabolized principally by methanotrophs and methanogens in the global carbon cycle. Methanotrophs consume methane as the only source of carbon, while methanogens produce methane as a metabolic byproduct. Methylotrophs, which are microorganisms that can obtain energy for growth by oxidizing one-carbon compounds, such as methanol and methane, are situated between methanotrophs and methanogens. Methanogens can obtain energy for growth by converting a limited number of substrates to methane under anaerobic conditions. Three types of methanogenic pathways are known: CO2 to methane, methanol to methane, and acetate to methane. Methanogens use 2-mercaptoethanesulfonate (CoM; coenzyme M) as the terminal methyl carrier in methanogenesis and have four enzymes for CoM biosynthesis. Coenzyme B-Coenzyme M heterodisulfide reductase (Hdr), requiring for the final reaction steps of methanogenic pathway, is divided into two types: cytoplasmic HdrABC in most methanogens and membrane-bound HdrED in Methanosarcina species. In methanotrophs and methyltrophs methane is oxidized to form formaldehyde, which is at the diverging point for further oxidation to CO2 for energy source and assimilation for biosynthesis. There are three pathways that convert formaldehyde to C2 or C3 compounds: serine pathway, ribulose monophosphate pathway, and xylulose monophosphate pathway. The first two pathways are found in prokaryotes and the third is found in yeast. As a special case of methylotrophs, various amines can be used as carbon sources in trimethylamine metabolism.

## Serine biosynthesis, glycerate-3P => serine (module M00020, partly present)
1. 3-Phospho-D-glycerate => 3-Phosphonooxypyruvate. 3-Phospho-D-glycerate + NAD+ <=> 3-Phosphonooxypyruvate + NADH + H+ (R01513, EC 1.1.1.95). Catalysed by D-3-phosphoglycerate dehydrogenase / 2-oxoglutarate reductase: LMOL312_2789.
2. 3-Phosphonooxypyruvate => O-Phospho-L-serine. O-Phospho-L-serine + 2-Oxoglutarate <=> 3-Phosphonooxypyruvate + L-Glutamate (R04173, EC 2.6.1.52). Catalysed by phosphoserine aminotransferase: serC (LMOL312_2790).
3. O-Phospho-L-serine => L-Serine. Reaction R00582. No gene is listed for this step.

## Formaldehyde assimilation, ribulose monophosphate pathway (module M00345, partly present)
1. D-Ribulose 5-phosphate + Formaldehyde => D-arabino-Hex-3-ulose 6-phosphate. Reaction R05338. No gene is listed for this step.
2. D-arabino-Hex-3-ulose 6-phosphate => D-Fructose 6-phosphate. Reaction R05339. No gene is listed for this step.
3. D-Fructose 6-phosphate => D-Fructose 1,6-bisphosphate. ATP + D-Fructose 6-phosphate <=> ADP + D-Fructose 1,6-bisphosphate (R00756, EC 2.7.1.11). Catalysed by 6-phosphofructokinase 1: pfk (LMOL312_1571).
4. D-Fructose 1,6-bisphosphate <=> D-Glyceraldehyde 3-phosphate. D-Fructose 1,6-bisphosphate <=> Glycerone phosphate + D-Glyceraldehyde 3-phosphate (R01068, EC 4.1.2.13). Catalysed by fructose-bisphosphate aldolase, class II: LMOL312_0358, LMOL312_2150, LMOL312_2151.

## Further reactions
  Glycine => L-Serine. 5,10-Methylenetetrahydrofolate + Glycine + H2O <=> Tetrahydrofolate + L-Serine (R00945, EC 2.1.2.1). Catalysed by glycine hydroxymethyltransferase: glyA (LMOL312_2499).
  2-Phospho-D-glycerate <=> Phosphoenolpyruvate. 2-Phospho-D-glycerate <=> Phosphoenolpyruvate + H2O (R00658, EC 4.2.1.11). Catalysed by enolase 1/2/3: eno (LMOL312_2415).
  Acetate <=> Acetyl phosphate. ATP + Acetate <=> ADP + Acetyl phosphate (R00315, EC 2.7.2.1). Catalysed by acetate kinase: ackA-1 (LMOL312_1155), ackA-2 (LMOL312_1581).
  Acetyl phosphate <=> Acetyl-CoA. Acetyl-CoA + Orthophosphate <=> CoA + Acetyl phosphate (R00230, EC 2.3.1.8). Catalysed by phosphate acetyltransferase: pta (LMOL312_2117).
  Acetate <=> Acetyl-CoA. ATP + Acetate + CoA <=> AMP + Diphosphate + Acetyl-CoA (R00235, EC 6.2.1.1). Catalysed by acetyl-CoA synthetase: acsA (LMOL312_2687).
  D-Fructose 1,6-bisphosphate => D-Fructose 6-phosphate. D-Fructose 1,6-bisphosphate + H2O <=> D-Fructose 6-phosphate + Orthophosphate (R00762, EC 3.1.3.11). Catalysed by fructose-1,6-bisphosphatase III: fbp (LMOL312_0830).
  L-Serine => 5,10-Methylenetetrahydromethanopterin. L-Serine + 5,6,7,8-Tetrahydromethanopterin <=> 5,10-Methylenetetrahydromethanopterin + Glycine + H2O (R09099, EC 2.1.2.1). Catalysed by glycine hydroxymethyltransferase: glyA.
  2-Phospho-D-glycerate <=> 3-Phospho-D-glycerate (R01518, EC 5.4.2.11, 5.4.2.12). Catalysed by 2,3-bisphosphoglycerate-dependent phosphoglycerate mutase: gpm (LMOL312_2224); 2,3-bisphosphoglycerate-independent phosphoglycerate mutase: pgm (LMOL312_2416).
  Formate => CO2. Formate + NAD+ <=> H+ + CO2 + NADH (R00519, EC 1.17.1.9). Catalysed by formate dehydrogenase major subunit: fdhF (LMOL312_2545).

## Compounds on the reference map, across all species
CO2; Pyruvate; Acetyl-CoA; Acetate; Oxaloacetate; Glycine; Glyoxylate; Formate; L-Serine; Formaldehyde; Phosphoenolpyruvate; L-Tyrosine; D-Fructose 6-phosphate; Tetrahydrofolate; Glycerone phosphate; D-Glyceraldehyde 3-phosphate; Methanol; 5,10-Methylenetetrahydrofolate; (S)-Malate; Hydroxypyruvate; Glycerone; 3-Phospho-D-glycerate; D-Ribulose 5-phosphate; Methylamine; Acetyl phosphate; D-Xylulose 5-phosphate; CO; D-Glycerate; 2-Oxoadipate; D-Fructose 1,6-bisphosphate; Tyramine; Dimethylamine; Trimethylamine; Sulfoacetaldehyde; 2-Phospho-D-glycerate; Methanofuran; Coenzyme F420; Formylmethanofuran; O-Phospho-L-serine; S-Formylglutathione; N-Methyl-L-glutamate; Reduced coenzyme F420; Trimethylamine N-oxide; 5,6,7,8-Tetrahydromethanopterin; 5-Formyl-5,6,7,8-tetrahydromethanopterin; Methane; 3-Phosphonooxypyruvate; Coenzyme M; 2-(Methylthio)ethanesulfonate; 5,10-Methenyltetrahydromethanopterin; L-Malyl-CoA; 5,10-Methylenetetrahydromethanopterin; 5-Methyl-5,6,7,8-tetrahydromethanopterin; Coenzyme B; 5-Amino-6-(1-D-ribitylamino)uracil; Coenzyme M 7-mercaptoheptanoylthreonine-phosphate heterodisulfide; 3-Sulfopyruvate; D-arabino-Hex-3-ulose 6-phosphate; (2R)-O-Phospho-3-sulfolactate; (2R)-3-Sulfolactate; S-(Hydroxymethyl)glutathione; (R)-(Homo)2-citrate; 2-Oxopimelate; 2-Oxosuberate; 7-Oxoheptanoic acid; 7-Mercaptoheptanoic acid; 7-Mercaptoheptanoylthreonine; (-)-threo-Iso(homo)2-citrate; (R)-(Homo)3-citrate; (-)-threo-Iso(homo)3-citrate; 5-Methyl-H4SPT; Tetrahydrosarcinapterin; Coenzyme F420-3; Coenzyme F420-1; Coenzyme F420-0; 7,8-Didemethyl-8-hydroxy-5-deazariboflavin; (2S)-Lactyl-2-diphospho-5'-guanosine; (2S)-2-Phospholactate; cis-(Homo)2-aconitate; cis-(Homo)3-aconitate; gamma-Glutamyltyramine; (5-Formylfuran-3-yl)methyl phosphate; [5-(Aminomethyl)furan-3-yl]methyl phosphate; [5-(Aminomethyl)furan-3-yl]methyl diphosphate; (4-{4-[2-(gamma-L-Glutamylamino)ethyl]phenoxymethyl}furan-2-yl)methanamine; 5-Amino-5-(4-hydroxybenzyl)-6-(D-ribitylimino)-5,6-dihydrouracil; Dehydro coenzyme F420-0; Enolpyruvoyl-2-diphospho-5'-guanosine

## Related pathways
  Glycolysis / Gluconeogenesis; Pentose phosphate pathway; Glycine, serine and threonine metabolism; Lysine biosynthesis; Glyoxylate and dicarboxylate metabolism; Other carbon fixation pathways; Riboflavin metabolism; Folate biosynthesis; Nitrogen metabolism; Sulfur metabolism
